# One carbon pool by folate - Vulgatibacter incomptus
KEGG pathway vin00670
Organism: Vulgatibacter incomptus (Prokaryotes > Bacteria > Myxococcota > Vulgatibacter)
Projected from a reference pathway through KEGG orthologs, so not all of it need apply to this organism.
Class: Metabolism > Metabolism of cofactors and vitamins

C1-unit interconversion, prokaryotes (module M00140, complete in this genome)
1. Tetrahydrofolate <=> 5,10-Methylenetetrahydrofolate. 5,10-Methylenetetrahydrofolate + Glycine + H2O <=> Tetrahydrofolate + L-Serine (R00945, EC 2.1.2.1). Catalysed by glycine hydroxymethyltransferase: AKJ08_1627.
2. 5,10-Methylenetetrahydrofolate <=> 5,10-Methenyltetrahydrofolate. 5,10-Methylenetetrahydrofolate + NADP+ <=> 5,10-Methenyltetrahydrofolate + NADPH (R01220, EC 1.5.1.5). Catalysed by methylenetetrahydrofolate dehydrogenase (NADP+) / methenyltetrahydrofolate cyclohydrolase: AKJ08_0198.
3. 5,10-Methenyltetrahydrofolate <=> 10-Formyltetrahydrofolate. 5,10-Methenyltetrahydrofolate + H2O <=> 10-Formyltetrahydrofolate + H+ (R01655, EC 3.5.4.9). Catalysed by methylenetetrahydrofolate dehydrogenase (NADP+) / methenyltetrahydrofolate cyclohydrolase: AKJ08_0198.
4. 10-Formyltetrahydrofolate <=> Tetrahydrofolate. Tetrahydrofolate + Formate + ATP <=> ADP + Orthophosphate + 10-Formyltetrahydrofolate (R00943, EC 6.3.4.3). Catalysed by formate--tetrahydrofolate ligase: AKJ08_3273.

Cysteine biosynthesis, homocysteine + serine => cysteine (module M00338, complete in this genome)
1. L-Serine + L-Homocysteine => L-Cystathionine. L-Serine + L-Homocysteine <=> L-Cystathionine + H2O (R01290, EC 4.2.1.22). Catalysed by cystathionine beta-synthase: AKJ08_2221.
2. L-Cystathionine => L-Cysteine. L-Cystathionine + H2O <=> L-Cysteine + Ammonia + 2-Oxobutanoate (R01001, EC 4.4.1.1). Catalysed by cystathionine gamma-lyase: AKJ08_2223.

Methionine degradation (module M00035, partly present)
1. L-Methionine => S-Adenosyl-L-methionine. Orthophosphate + Diphosphate + S-Adenosyl-L-methionine <=> ATP + L-Methionine + H2O (R00177, EC 2.5.1.6). Catalysed by S-adenosylmethionine synthetase: AKJ08_2749, AKJ08_3025.
2. S-Adenosyl-L-methionine => S-Adenosyl-L-homocysteine. Reaction R04858. No gene is listed for this step.
3. S-Adenosyl-L-homocysteine => L-Homocysteine. S-Adenosyl-L-homocysteine + H2O <=> Adenosine + L-Homocysteine (R00192, EC 3.13.2.1). Catalysed by adenosylhomocysteinase: AKJ08_2747, AKJ08_2890.
4. L-Serine + L-Homocysteine => L-Cystathionine. Reaction R01290 (AKJ08_2221), as in step 1 of module M00338.

Further reactions
- Tetrahydrofolate <=> 5,10-Methylenetetrahydrofolate. [Protein]-S8-aminomethyldihydrolipoyllysine + Tetrahydrofolate <=> Dihydrolipoylprotein + 5,10-Methylenetetrahydrofolate + Ammonia (R04125, EC 2.1.2.10). Catalysed by glycine cleavage system T protein (aminomethyltransferase): AKJ08_0195.
- 5,10-Methylenetetrahydrofolate <=> Dihydrofolate. dUMP + 5,10-Methylenetetrahydrofolate <=> Dihydrofolate + dTMP (R02101, EC 2.1.1.45). Catalysed by thymidylate synthase: AKJ08_0522.
- Dihydrofolate <=> Tetrahydrofolate. Tetrahydrofolate + NAD+ <=> Dihydrofolate + NADH + H+ (R00936, EC 1.5.1.3). Catalysed by dihydrofolate reductase: AKJ08_0523.
- Dihydrofolate <=> Tetrahydrofolate. Tetrahydrofolate + NADP+ <=> Dihydrofolate + NADPH + H+ (R00939, EC 1.5.1.3). Catalysed by dihydrofolate reductase: AKJ08_0523.
- 5,10-Methenyltetrahydrofolate => Folinic acid. Folinic acid <=> 5,10-Methenyltetrahydrofolate + H2O (R02300, EC 2.1.2.10). Catalysed by glycine cleavage system T protein (aminomethyltransferase): AKJ08_0195.
- Folinic acid => 5,10-Methenyltetrahydrofolate. ATP + Folinic acid + H+ <=> ADP + Orthophosphate + 5,10-Methenyltetrahydrofolate (R02301, EC 6.3.3.2). Catalysed by 5-formyltetrahydrofolate cyclo-ligase: AKJ08_1362.
- 5,10-Methenyltetrahydrofolate => Tetrahydrofolate. 5'-Phosphoribosylglycinamide + 5,10-Methenyltetrahydrofolate + H2O <=> 5'-Phosphoribosyl-N-formylglycinamide + Tetrahydrofolate (R04326, EC 2.1.2.2). Catalysed by phosphoribosylglycinamide formyltransferase 1: AKJ08_0252.
- 10-Formyltetrahydrofolate <=> Tetrahydrofolate. 10-Formyltetrahydrofolate + 5'-Phosphoribosylglycinamide <=> Tetrahydrofolate + 5'-Phosphoribosyl-N-formylglycinamide (R04325, EC 2.1.2.2). Catalysed by phosphoribosylglycinamide formyltransferase 1: AKJ08_0252.
- 10-Formyltetrahydrofolate <=> Tetrahydrofolate. 10-Formyltetrahydrofolate + 1-(5'-Phosphoribosyl)-5-amino-4-imidazolecarboxamide <=> Tetrahydrofolate + 1-(5'-Phosphoribosyl)-5-formamido-4-imidazolecarboxamide (R04560, EC 2.1.2.3). Catalysed by phosphoribosylaminoimidazolecarboxamide formyltransferase / IMP cyclohydrolase: AKJ08_1498.
- Folate => Tetrahydrofolate. Tetrahydrofolate + 2 NAD+ <=> Folate + 2 NADH + 2 H+ (R00937, EC 1.5.1.3). Catalysed by dihydrofolate reductase: AKJ08_0523.
- Folate => Tetrahydrofolate. Tetrahydrofolate + 2 NADP+ <=> Folate + 2 NADPH + 2 H+ (R00940, EC 1.5.1.3). Catalysed by dihydrofolate reductase: AKJ08_0523.
- Folate <=> Dihydrofolate. Dihydrofolate + NAD+ <=> Folate + NADH + H+ (R02235, EC 1.5.1.3). Catalysed by dihydrofolate reductase: AKJ08_0523.
- Folate <=> Dihydrofolate. Dihydrofolate + NADP+ <=> Folate + NADPH + H+ (R02236, EC 1.5.1.3). Catalysed by dihydrofolate reductase: AKJ08_0523.

Other genes on the map
- AKJ08_0193: Glycine dehydrogenase [decarboxylating] (glycine cleavage system P1 protein) [K00282; EC 1.4.4.2]
- AKJ08_0191: Glycine dehydrogenase [decarboxylating] (glycine cleavage system P2 protein) [K00283; EC 1.4.4.2]
- AKJ08_0647: Dihydrolipoamide dehydrogenase of 2-oxoglutarate dehydrogenase [K00382; EC 1.8.1.4]
- AKJ08_2124: Dihydrolipoamide dehydrogenase of branched-chain alpha-keto acid dehydrogenase [K00382; EC 1.8.1.4]
- AKJ08_0194: Glycine cleavage system H protein [K02437]

Modules complete in this genome
- C1-unit interconversion, prokaryotes (M00140)
- Cysteine biosynthesis, homocysteine + serine => cysteine (M00338)
- Glycine cleavage system (M00621)
